L-tryptophan biosynthesis in Novosphingobium guangzhouense

Class: Amino-acid biosynthesis. Proteins placed by automatic annotation (unreviewed entries).

Sub-pathway: L-tryptophan from chorismate
Step 1 of 5: anthranilate synthase (EC 4.1.3.27). Genes: trpE (A8V01_12695, A0A2K2G5A6)
  chorismate + L-glutamine = anthranilate + pyruvate + L-glutamate + H(+) [RHEA:21732]
Step 2 of 5: anthranilate phosphoribosyltransferase (EC 2.4.2.18). Genes: trpD (A8V01_12710, A0A2K2G593)
  N-(5-phospho-beta-D-ribosyl)anthranilate + diphosphate = 5-phospho-alpha-D-ribose 1-diphosphate + anthranilate [RHEA:11768]
Step 3 of 5: phosphoribosylanthranilate isomerase (EC 5.3.1.24). Genes: trpF (A8V01_19670, A0A2K2G0S6)
  N-(5-phospho-beta-D-ribosyl)anthranilate = 1-(2-carboxyphenylamino)-1-deoxy-D-ribulose 5-phosphate [RHEA:21540]
Step 4 of 5: indole-3-glycerol-phosphate synthase (EC 4.1.1.48). Genes: trpC (A8V01_12715, A0A2K2G590)
  1-(2-carboxyphenylamino)-1-deoxy-D-ribulose 5-phosphate + H(+) = (1S,2R)-1-C-(indol-3-yl)glycerol 3-phosphate + CO2 + H2O [RHEA:23476]
Step 5 of 5: tryptophan synthase (EC 4.2.1.20). Genes: trpB (A8V01_19680, A0A2K2G0Q1), trpA (A8V01_19690, A0A2K2G0Q9)
  (1S,2R)-1-C-(indol-3-yl)glycerol 3-phosphate + L-serine = D-glyceraldehyde 3-phosphate + L-tryptophan + H2O [RHEA:10532]
